A KEGG organism pathway
Organism: Chryseobacterium carnipullorum (Prokaryotes > Bacteria > Bacteroidota > Chryseobacterium)
Projected from a reference pathway through KEGG orthologs, so not all of it need apply to this organism.

## Reaction sequence 1
Step 1: Acetyl-[acyl-carrier protein] + Malonyl-[acyl-carrier protein] => Acetoacetyl-[acp]. Acetyl-[acyl-carrier protein] + Malonyl-[acyl-carrier protein] <=> Acetoacetyl-[acp] + CO2 + Acyl-carrier protein (R04355, EC 2.3.1.179, 2.3.1.41). Catalysed by 3-oxoacyl-[acyl-carrier-protein] synthase I: EG346_08175; 3-oxoacyl-[acyl-carrier-protein] synthase II: fabF (EG346_05090), EG346_05650, EG346_05660, EG346_08255, fabF (EG346_09375).
Step 2: Acetoacetyl-[acp] <=> (3R)-3-Hydroxybutanoyl-[acyl-carrier protein]. (3R)-3-Hydroxybutanoyl-[acyl-carrier protein] + NADP+ <=> Acetoacetyl-[acp] + NADPH + H+ (R04533, EC 1.1.1.100). Catalysed by 3-oxoacyl-[acyl-carrier protein] reductase: EG346_05655, fabG (EG346_06430), fabG (EG346_08170), EG346_17285, EG346_21695.
Step 3: (3R)-3-Hydroxybutanoyl-[acyl-carrier protein] <=> But-2-enoyl-[acyl-carrier protein]. (3R)-3-Hydroxybutanoyl-[acyl-carrier protein] <=> But-2-enoyl-[acyl-carrier protein] + H2O (R04428, EC 4.2.1.59). Catalysed by 3-hydroxyacyl-[acyl-carrier-protein] dehydratase: EG346_05665, EG346_08225, EG346_08310; UDP-3-O-[3-hydroxymyristoyl] N-acetylglucosamine deacetylase / 3-hydroxyacyl-[acyl-carrier-protein] dehydratase: EG346_11985.
Step 4: But-2-enoyl-[acyl-carrier protein] <=> Butyryl-[acp]. Butyryl-[acp] + NAD+ <=> But-2-enoyl-[acyl-carrier protein] + NADH + H+ (R04429, EC 1.3.1.9). Catalysed by enoyl-[acyl-carrier protein] reductase I: EG346_20745; enoyl-[acyl-carrier protein] reductase II: EG346_24260. Alternatively: Butyryl-[acp] + NADP+ <=> But-2-enoyl-[acyl-carrier protein] + NADPH + H+ (R04430, EC 1.3.1.10). Catalysed by enoyl-[acyl-carrier protein] reductase I: EG346_20745.
Step 5: Butyryl-[acp] + Malonyl-[acyl-carrier protein] => 3-Oxohexanoyl-[acp]. Butyryl-[acp] + Malonyl-[acyl-carrier protein] <=> 3-Oxohexanoyl-[acp] + CO2 + Acyl-carrier protein (R04952, EC 2.3.1.179, 2.3.1.41). Catalysed by 3-oxoacyl-[acyl-carrier-protein] synthase I: EG346_08175; 3-oxoacyl-[acyl-carrier-protein] synthase II: fabF, EG346_05650, EG346_05660, EG346_08255.
Step 6: 3-Oxohexanoyl-[acp] <=> (3R)-3-Hydroxyhexanoyl-[acyl-carrier protein]. (3R)-3-Hydroxyhexanoyl-[acyl-carrier protein] + NADP+ <=> 3-Oxohexanoyl-[acp] + NADPH + H+ (R04953, EC 1.1.1.100). Catalysed by 3-oxoacyl-[acyl-carrier protein] reductase: EG346_05655, fabG, EG346_17285, EG346_21695.
Step 7: (3R)-3-Hydroxyhexanoyl-[acyl-carrier protein] <=> trans-Hex-2-enoyl-[acp]. (3R)-3-Hydroxyhexanoyl-[acyl-carrier protein] <=> trans-Hex-2-enoyl-[acp] + H2O (R04954, EC 4.2.1.59). Catalysed by 3-hydroxyacyl-[acyl-carrier-protein] dehydratase: EG346_05665, EG346_08225, EG346_08310; UDP-3-O-[3-hydroxymyristoyl] N-acetylglucosamine deacetylase / 3-hydroxyacyl-[acyl-carrier-protein] dehydratase: EG346_11985.
Step 8: trans-Hex-2-enoyl-[acp] <=> Hexanoyl-[acp]. Hexanoyl-[acp] + NAD+ <=> trans-Hex-2-enoyl-[acp] + NADH + H+ (R04955, EC 1.3.1.9). Catalysed by enoyl-[acyl-carrier protein] reductase I: EG346_20745; enoyl-[acyl-carrier protein] reductase II: EG346_24260. Alternatively: Hexanoyl-[acp] + NADP+ <=> trans-Hex-2-enoyl-[acp] + NADPH + H+ (R04956, EC 1.3.1.10). Catalysed by enoyl-[acyl-carrier protein] reductase I: EG346_20745.
Step 9: Hexanoyl-[acp] + Malonyl-[acyl-carrier protein] => 3-Oxooctanoyl-[acp]. Hexanoyl-[acp] + Malonyl-[acyl-carrier protein] <=> 3-Oxooctanoyl-[acp] + CO2 + Acyl-carrier protein (R04957, EC 2.3.1.179, 2.3.1.41). Catalysed by 3-oxoacyl-[acyl-carrier-protein] synthase I: EG346_08175; 3-oxoacyl-[acyl-carrier-protein] synthase II: fabF, EG346_05650, EG346_05660, EG346_08255.
Step 10: 3-Oxooctanoyl-[acp] <=> (3R)-3-Hydroxyoctanoyl-[acyl-carrier protein]. (3R)-3-Hydroxyoctanoyl-[acyl-carrier protein] + NADP+ <=> 3-Oxooctanoyl-[acp] + NADPH + H+ (R04536, EC 1.1.1.100). Catalysed by 3-oxoacyl-[acyl-carrier protein] reductase: EG346_05655, fabG, EG346_17285, EG346_21695.
Step 11: (3R)-3-Hydroxyoctanoyl-[acyl-carrier protein] <=> trans-Oct-2-enoyl-[acp]. (3R)-3-Hydroxyoctanoyl-[acyl-carrier protein] <=> trans-Oct-2-enoyl-[acp] + H2O (R04537, EC 4.2.1.59). Catalysed by 3-hydroxyacyl-[acyl-carrier-protein] dehydratase: EG346_05665, EG346_08225, EG346_08310; UDP-3-O-[3-hydroxymyristoyl] N-acetylglucosamine deacetylase / 3-hydroxyacyl-[acyl-carrier-protein] dehydratase: EG346_11985.
Step 12: trans-Oct-2-enoyl-[acp] <=> Octanoyl-[acp]. Octanoyl-[acp] + NAD+ <=> trans-Oct-2-enoyl-[acp] + NADH + H+ (R04958, EC 1.3.1.9). Catalysed by enoyl-[acyl-carrier protein] reductase I: EG346_20745; enoyl-[acyl-carrier protein] reductase II: EG346_24260. Alternatively: Octanoyl-[acp] + NADP+ <=> trans-Oct-2-enoyl-[acp] + NADPH + H+ (R04959, EC 1.3.1.10). Catalysed by enoyl-[acyl-carrier protein] reductase I: EG346_20745.
Step 13: Octanoyl-[acp] + Malonyl-[acyl-carrier protein] => 3-Oxodecanoyl-[acp]. Octanoyl-[acp] + Malonyl-[acyl-carrier protein] <=> 3-Oxodecanoyl-[acp] + CO2 + Acyl-carrier protein (R04960, EC 2.3.1.179, 2.3.1.41). Catalysed by 3-oxoacyl-[acyl-carrier-protein] synthase I: EG346_08175; 3-oxoacyl-[acyl-carrier-protein] synthase II: fabF, EG346_05650, EG346_05660, EG346_08255.
Step 14: 3-Oxodecanoyl-[acp] <=> (3R)-3-Hydroxydecanoyl-[acyl-carrier protein]. (3R)-3-Hydroxydecanoyl-[acyl-carrier protein] + NADP+ <=> 3-Oxodecanoyl-[acp] + NADPH (R04534, EC 1.1.1.100). Catalysed by 3-oxoacyl-[acyl-carrier protein] reductase: EG346_05655, fabG, EG346_17285, EG346_21695.
Step 15: (3R)-3-Hydroxydecanoyl-[acyl-carrier protein] <=> trans-Dec-2-enoyl-[acp]. (3R)-3-Hydroxydecanoyl-[acyl-carrier protein] <=> trans-Dec-2-enoyl-[acp] + H2O (R04535, EC 4.2.1.59). Catalysed by 3-hydroxyacyl-[acyl-carrier-protein] dehydratase: EG346_05665, EG346_08225, EG346_08310; UDP-3-O-[3-hydroxymyristoyl] N-acetylglucosamine deacetylase / 3-hydroxyacyl-[acyl-carrier-protein] dehydratase: EG346_11985.
Step 16: trans-Dec-2-enoyl-[acp] <=> Decanoyl-[acp]. Decanoyl-[acp] + NAD+ <=> trans-Dec-2-enoyl-[acp] + NADH + H+ (R04961, EC 1.3.1.9). Catalysed by enoyl-[acyl-carrier protein] reductase I: EG346_20745; enoyl-[acyl-carrier protein] reductase II: EG346_24260. Alternatively: Decanoyl-[acp] + NADP+ <=> trans-Dec-2-enoyl-[acp] + NADPH + H+ (R04962, EC 1.3.1.10). Catalysed by enoyl-[acyl-carrier protein] reductase I: EG346_20745.
Step 17: Decanoyl-[acp] + Malonyl-[acyl-carrier protein] => 3-Oxododecanoyl-[acp]. Decanoyl-[acp] + Malonyl-[acyl-carrier protein] <=> 3-Oxododecanoyl-[acp] + CO2 + Acyl-carrier protein (R04963, EC 2.3.1.179, 2.3.1.41). Catalysed by 3-oxoacyl-[acyl-carrier-protein] synthase I: EG346_08175; 3-oxoacyl-[acyl-carrier-protein] synthase II: fabF, EG346_05650, EG346_05660, EG346_08255.
Step 18: 3-Oxododecanoyl-[acp] <=> (3R)-3-Hydroxydodecanoyl-[acyl-carrier protein]. (3R)-3-Hydroxydodecanoyl-[acyl-carrier protein] + NADP+ <=> 3-Oxododecanoyl-[acp] + NADPH + H+ (R04964, EC 1.1.1.100). Catalysed by 3-oxoacyl-[acyl-carrier protein] reductase: EG346_05655, fabG, EG346_17285, EG346_21695.
Step 19: (3R)-3-Hydroxydodecanoyl-[acyl-carrier protein] <=> trans-Dodec-2-enoyl-[acp]. (3R)-3-Hydroxydodecanoyl-[acyl-carrier protein] <=> trans-Dodec-2-enoyl-[acp] + H2O (R04965, EC 4.2.1.59). Catalysed by 3-hydroxyacyl-[acyl-carrier-protein] dehydratase: EG346_05665, EG346_08225, EG346_08310; UDP-3-O-[3-hydroxymyristoyl] N-acetylglucosamine deacetylase / 3-hydroxyacyl-[acyl-carrier-protein] dehydratase: EG346_11985.
Step 20: trans-Dodec-2-enoyl-[acp] <=> Dodecanoyl-[acyl-carrier protein]. Dodecanoyl-[acyl-carrier protein] + NAD+ <=> trans-Dodec-2-enoyl-[acp] + NADH + H+ (R04724, EC 1.3.1.9). Catalysed by enoyl-[acyl-carrier protein] reductase I: EG346_20745; enoyl-[acyl-carrier protein] reductase II: EG346_24260. Alternatively: Dodecanoyl-[acyl-carrier protein] + NADP+ <=> trans-Dodec-2-enoyl-[acp] + NADPH + H+ (R04725, EC 1.3.1.10). Catalysed by enoyl-[acyl-carrier protein] reductase I: EG346_20745.
Step 21: Dodecanoyl-[acyl-carrier protein] + Malonyl-[acyl-carrier protein] => 3-Oxotetradecanoyl-[acp]. Dodecanoyl-[acyl-carrier protein] + Malonyl-[acyl-carrier protein] <=> 3-Oxotetradecanoyl-[acp] + CO2 + Acyl-carrier protein (R04726, EC 2.3.1.179, 2.3.1.41). Catalysed by 3-oxoacyl-[acyl-carrier-protein] synthase I: EG346_08175; 3-oxoacyl-[acyl-carrier-protein] synthase II: fabF, EG346_05650, EG346_05660, EG346_08255.
Step 22: 3-Oxotetradecanoyl-[acp] <=> (3R)-3-Hydroxytetradecanoyl-[acyl-carrier protein]. (3R)-3-Hydroxytetradecanoyl-[acyl-carrier protein] + NADP+ <=> 3-Oxotetradecanoyl-[acp] + NADPH + H+ (R04566, EC 1.1.1.100). Catalysed by 3-oxoacyl-[acyl-carrier protein] reductase: EG346_05655, fabG, EG346_17285, EG346_21695.
Step 23: (3R)-3-Hydroxytetradecanoyl-[acyl-carrier protein] <=> trans-Tetradec-2-enoyl-[acp]. (3R)-3-Hydroxytetradecanoyl-[acyl-carrier protein] <=> trans-Tetradec-2-enoyl-[acp] + H2O (R04568, EC 4.2.1.59). Catalysed by 3-hydroxyacyl-[acyl-carrier-protein] dehydratase: EG346_05665, EG346_08225, EG346_08310; UDP-3-O-[3-hydroxymyristoyl] N-acetylglucosamine deacetylase / 3-hydroxyacyl-[acyl-carrier-protein] dehydratase: EG346_11985.
Step 24: trans-Tetradec-2-enoyl-[acp] <=> Tetradecanoyl-[acp]. Tetradecanoyl-[acp] + NAD+ <=> trans-Tetradec-2-enoyl-[acp] + NADH + H+ (R04966, EC 1.3.1.9). Catalysed by enoyl-[acyl-carrier protein] reductase I: EG346_20745; enoyl-[acyl-carrier protein] reductase II: EG346_24260. Alternatively: Tetradecanoyl-[acp] + NADP+ <=> trans-Tetradec-2-enoyl-[acp] + NADPH + H+ (R04967, EC 1.3.1.10). Catalysed by enoyl-[acyl-carrier protein] reductase I: EG346_20745.
Step 25: Tetradecanoyl-[acp] + Malonyl-[acyl-carrier protein] => 3-Oxohexadecanoyl-[acp]. Tetradecanoyl-[acp] + Malonyl-[acyl-carrier protein] <=> 3-Oxohexadecanoyl-[acp] + CO2 + Acyl-carrier protein (R04968, EC 2.3.1.179, 2.3.1.41). Catalysed by 3-oxoacyl-[acyl-carrier-protein] synthase I: EG346_08175; 3-oxoacyl-[acyl-carrier-protein] synthase II: fabF, EG346_05650, EG346_05660, EG346_08255.
Step 26: 3-Oxohexadecanoyl-[acp] <=> (3R)-3-Hydroxypalmitoyl-[acyl-carrier protein]. (3R)-3-Hydroxypalmitoyl-[acyl-carrier protein] + NADP+ <=> 3-Oxohexadecanoyl-[acp] + NADPH + H+ (R04543, EC 1.1.1.100). Catalysed by 3-oxoacyl-[acyl-carrier protein] reductase: EG346_05655, fabG, EG346_17285, EG346_21695.
Step 27: (3R)-3-Hydroxypalmitoyl-[acyl-carrier protein] <=> trans-Hexadec-2-enoyl-[acp]. (3R)-3-Hydroxypalmitoyl-[acyl-carrier protein] <=> trans-Hexadec-2-enoyl-[acp] + H2O (R04544, EC 4.2.1.59). Catalysed by 3-hydroxyacyl-[acyl-carrier-protein] dehydratase: EG346_05665, EG346_08225, EG346_08310; UDP-3-O-[3-hydroxymyristoyl] N-acetylglucosamine deacetylase / 3-hydroxyacyl-[acyl-carrier-protein] dehydratase: EG346_11985.
Step 28: trans-Hexadec-2-enoyl-[acp] <=> Hexadecanoyl-[acp]. Hexadecanoyl-[acp] + NAD+ <=> trans-Hexadec-2-enoyl-[acp] + NADH + H+ (R04969, EC 1.3.1.9). Catalysed by enoyl-[acyl-carrier protein] reductase I: EG346_20745; enoyl-[acyl-carrier protein] reductase II: EG346_24260. Alternatively: Hexadecanoyl-[acp] + NADP+ <=> trans-Hexadec-2-enoyl-[acp] + NADPH + H+ (R04970, EC 1.3.1.10). Catalysed by enoyl-[acyl-carrier protein] reductase I: EG346_20745.

## Reaction sequence 2 (genes listed for only part of it)
Step 1: Acetyl-CoA <=> Malonyl-CoA. ATP + Acetyl-CoA + HCO3- <=> ADP + Orthophosphate + Malonyl-CoA (R00742, EC 6.4.1.2). Catalysed by acetyl-CoA carboxylase, biotin carboxylase subunit: accC (EG346_08875); acetyl-CoA carboxylase carboxyl transferase subunit alpha: EG346_08810; acetyl-CoA carboxylase carboxyl transferase subunit beta: accD (EG346_06200); acetyl-CoA carboxylase biotin carboxyl carrier protein: accB (EG346_08880).
Step 2: Malonyl-CoA => Malonyl-[acyl-carrier protein]. Malonyl-CoA + Acyl-carrier protein <=> CoA + Malonyl-[acyl-carrier protein] (R01626, EC 2.3.1.39). Catalysed by [acyl-carrier-protein] S-malonyltransferase: fabD (EG346_04325).
Step 3: From the substrate of step 1: Acetyl-CoA => Acetyl-[acyl-carrier protein]. Reaction R01624. No gene is listed for this step.
Step 4: Acetyl-[acyl-carrier protein] + Malonyl-[acyl-carrier protein] => Acetoacetyl-[acp]. Reaction R04355 (EG346_08175, fabF, EG346_05650, EG346_05660, EG346_08255), as in step 1 of reaction sequence 1.
- Alternative to steps 3-4: Acetyl-CoA + Malonyl-[acyl-carrier protein] => Acetoacetyl-[acp]. Acetyl-CoA + Malonyl-[acyl-carrier protein] <=> Acetoacetyl-[acp] + CoA + CO2 (R10707, EC 2.3.1.180). Catalysed by 3-oxoacyl-[acyl-carrier-protein] synthase III: EG346_04595, EG346_08320, EG346_13915, EG346_20385, EG346_22805.

## Further reactions
- Hexadecanoic acid => Palmitoyl-CoA. ATP + Hexadecanoic acid + CoA <=> AMP + Palmitoyl-CoA + Diphosphate (R01280, EC 6.2.1.3). Catalysed by long-chain-fatty-acid---CoA ligase: EG346_05675, EG346_13570, EG346_23505.
- Acyl-[acyl-carrier protein] + Malonyl-[acyl-carrier protein] => 3-Oxoacyl-[acyl-carrier protein]. Acyl-[acyl-carrier protein] + Malonyl-[acyl-carrier protein] <=> 3-Oxoacyl-[acyl-carrier protein] + CO2 + Acyl-carrier protein (R02768, EC 2.3.1.179, 2.3.1.41). Catalysed by 3-oxoacyl-[acyl-carrier-protein] synthase I: EG346_08175; 3-oxoacyl-[acyl-carrier-protein] synthase II: fabF, EG346_05650, EG346_05660, EG346_08255.
- 3-Oxoacyl-[acyl-carrier protein] <=> (3R)-3-Hydroxyacyl-[acyl-carrier protein]. (3R)-3-Hydroxyacyl-[acyl-carrier protein] + NADP+ <=> 3-Oxoacyl-[acyl-carrier protein] + NADPH + H+ (R02767, EC 1.1.1.100). Catalysed by 3-oxoacyl-[acyl-carrier protein] reductase: EG346_05655, fabG, EG346_17285, EG346_21695.
- (3R)-3-Hydroxyacyl-[acyl-carrier protein] <=> trans-2,3-Dehydroacyl-[acyl-carrier protein]. (3R)-3-Hydroxyacyl-[acyl-carrier protein] <=> trans-2,3-Dehydroacyl-[acyl-carrier protein] + H2O (R10208, EC 4.2.1.59). Catalysed by 3-hydroxyacyl-[acyl-carrier-protein] dehydratase: EG346_05665, EG346_08225, EG346_08310; UDP-3-O-[3-hydroxymyristoyl] N-acetylglucosamine deacetylase / 3-hydroxyacyl-[acyl-carrier-protein] dehydratase: EG346_11985.
- trans-2,3-Dehydroacyl-[acyl-carrier protein] <=> Acyl-[acyl-carrier protein]. Acyl-[acyl-carrier protein] + NAD+ <=> trans-2,3-Dehydroacyl-[acyl-carrier protein] + NADH + H+ (R01403, EC 1.3.1.9). Catalysed by enoyl-[acyl-carrier protein] reductase I: EG346_20745; enoyl-[acyl-carrier protein] reductase II: EG346_24260.
- trans-2,3-Dehydroacyl-[acyl-carrier protein] <=> Acyl-[acyl-carrier protein]. Acyl-[acyl-carrier protein] + NADP+ <=> trans-2,3-Dehydroacyl-[acyl-carrier protein] + NADPH + H+ (R01404, EC 1.3.1.10). Catalysed by enoyl-[acyl-carrier protein] reductase I: EG346_20745.
- Hexadecanoyl-[acp] + Malonyl-[acyl-carrier protein] => 3-Oxostearoyl-[acp]. Hexadecanoyl-[acp] + Malonyl-[acyl-carrier protein] <=> 3-Oxostearoyl-[acp] + Acyl-carrier protein + CO2 (R07762, EC 2.3.1.179, 2.3.1.41). Catalysed by 3-oxoacyl-[acyl-carrier-protein] synthase I: EG346_08175; 3-oxoacyl-[acyl-carrier-protein] synthase II: fabF, EG346_05650, EG346_05660, EG346_08255.
- 3-Oxostearoyl-[acp] <=> (3R)-3-Hydroxyoctadecanoyl-[acyl-carrier protein]. 3-Oxostearoyl-[acp] + NADPH + H+ <=> (3R)-3-Hydroxyoctadecanoyl-[acyl-carrier protein] + NADP+ (R07763, EC 1.1.1.100). Catalysed by 3-oxoacyl-[acyl-carrier protein] reductase: EG346_05655, fabG, EG346_17285, EG346_21695.
- (3R)-3-Hydroxyoctadecanoyl-[acyl-carrier protein] <=> (2E)-Octadecenoyl-[acp]. (3R)-3-Hydroxyoctadecanoyl-[acyl-carrier protein] <=> (2E)-Octadecenoyl-[acp] + H2O (R07764, EC 2.3.1.-, 4.2.1.-). Catalysed by 3-hydroxyacyl-[acyl-carrier-protein] dehydratase: EG346_05665, EG346_08225, EG346_08310.
- (2E)-Octadecenoyl-[acp] <=> Octadecanoyl-[acyl-carrier protein]. (2E)-Octadecenoyl-[acp] + NADH + H+ <=> Octadecanoyl-[acyl-carrier protein] + NAD+ (R07765, EC 1.3.1.9). Catalysed by enoyl-[acyl-carrier protein] reductase I: EG346_20745; enoyl-[acyl-carrier protein] reductase II: EG346_24260.
- Octadecanoyl-[acyl-carrier protein] => Oleoyl-[acyl-carrier protein]. Octadecanoyl-[acyl-carrier protein] + 2 Reduced ferredoxin + Oxygen + 2 H+ <=> Oleoyl-[acyl-carrier protein] + 2 Oxidized ferredoxin + 2 H2O (R03370, EC 1.14.19.2). Catalysed by acyl-[acyl-carrier protein] desaturase: EG346_20640.
- Hexadecanoyl-[acp] => Hexadecenoyl-[acyl-carrier protein]. Hexadecanoyl-[acp] + 2 Reduced ferredoxin + Oxygen + 2 H+ <=> Hexadecenoyl-[acyl-carrier protein] + 2 Oxidized ferredoxin + 2 H2O (R08161, EC 1.14.19.2). Catalysed by acyl-[acyl-carrier protein] desaturase: EG346_20640.
- Long-chain fatty acid => Long-chain acyl-CoA. ATP + Long-chain fatty acid + CoA <=> AMP + Diphosphate + Long-chain acyl-CoA (R00390, EC 6.2.1.3). Catalysed by long-chain-fatty-acid---CoA ligase: EG346_05675, EG346_13570, EG346_23505.

This pathway is Fatty acid biosynthesis - Chryseobacterium carnipullorum.
KEGG pathway ccau00061
Class: Metabolism > Lipid metabolism

## Modules complete in this genome
- beta-Oxidation, acyl-CoA synthesis (M00086)
- Fatty acid biosynthesis, initiation (M00082)
- Fatty acid biosynthesis, elongation (M00083)
